AGORA2 Enterococcus faecalis ERR2230117: Thiamine metabolism
Organism: Enterococcus faecalis ERR2230117
7 reactions and 7 genes.

1. thiazole phosphate synthesis
   ATP + L-cysteine + 1-deoxy-D-xylulose 5-phosphate + L-tyrosine -> 4-Hydroxy-benzyl alcohol + 4-Methyl-5-(2-phosphoethyl)-thiazole + L-alanine + AMP + CO2 + H2O + H+ + Diphosphate  (cytosol)
   Genes: (ERR2230117.contigs.RAST.CDS.2288 or ERR2230117.contigs.RAST.CDS.1637) and unknown genes

2. thiamine-phosphate diphosphorylase, EC 2.5.1.3
   2-Methyl-4-amino-5-hydroxymethylpyrimidine diphosphate + 4-Methyl-5-(2-phosphoethyl)-thiazole + H+ -> Diphosphate + Thiamin monophosphate  (cytosol)
   Genes: ERR2230117.contigs.RAST.CDS.1748

3. Thiamin Pyrophosphokinase (Ec 2.7.6.2)
   ATP + Thiamin -> AMP + H+ + Thiamine diphosphate  (cytosol)
   Genes: ERR2230117.contigs.RAST.CDS.986

4. thiaminase, EC 3.5.99.2
   H2O + Thiamin -> 4-Amino-5-hydroxymethyl-2-methylpyrimidine + 4-Methyl-5-(2-hydroxyethyl)-thiazole + H+  (cytosol)
   Genes: ERR2230117.contigs.RAST.CDS.1757

5. hydroxymethylpyrimidine kinase (ATP), EC 2.7.1.49
   4-Amino-5-hydroxymethyl-2-methylpyrimidine + ATP -> 4-Amino-2-methyl-5-phosphomethylpyrimidine + ADP + H+  (cytosol)
   Genes: ERR2230117.contigs.RAST.CDS.1749

6. phosphomethylpyrimidine kinase, EC 2.7.4.7
   4-Amino-2-methyl-5-phosphomethylpyrimidine + ATP -> 2-Methyl-4-amino-5-hydroxymethylpyrimidine diphosphate + ADP  (cytosol)
   Genes: ERR2230117.contigs.RAST.CDS.1749

7. hydroxyethylthiazole kinase, EC 2.7.1.50
   4-Methyl-5-(2-hydroxyethyl)-thiazole + ATP -> 4-Methyl-5-(2-phosphoethyl)-thiazole + ADP + H+  (cytosol)
   Genes: ERR2230117.contigs.RAST.CDS.1747